A KEGG organism pathway
Organism: Vibrio astriarenae (Prokaryotes > Bacteria > other Gammaproteobacteria > Vibrio)
The steps and any description are KEGG's general ones. This genome's genes are matched to them by orthology.

Reaction sequence 1:
(1) Phosphatidate => CDP-diacylglycerol. CTP + Phosphatidate <=> Diphosphate + CDP-diacylglycerol (R01799, EC 2.7.7.41). Catalysed by phosphatidate cytidylyltransferase: GT360_10885.
(2) CDP-diacylglycerol => Phosphatidylserine. CDP-diacylglycerol + L-Serine <=> CMP + Phosphatidylserine (R01800, EC 2.7.8.8). Catalysed by CDP-diacylglycerol---serine O-phosphatidyltransferase: pssA (GT360_13330).
(3) Phosphatidylserine => Phosphatidylethanolamine. Phosphatidylserine <=> Phosphatidylethanolamine + CO2 (R02055, EC 4.1.1.65). Catalysed by phosphatidylserine decarboxylase: psd (GT360_13095).

Further reactions:
* Phosphatidylcholine => 1-Acyl-sn-glycero-3-phosphocholine. Phosphatidylcholine + H2O <=> 1-Acyl-sn-glycero-3-phosphocholine + Fatty acid (R01315, EC 3.1.1.4). Catalysed by phospholipase A1/A2: GT360_17645.
* Phosphatidylcholine => 2-Acyl-sn-glycero-3-phosphocholine. Phosphatidylcholine + H2O <=> 2-Acyl-sn-glycero-3-phosphocholine + Fatty acid (R01316, EC 3.1.1.32). Catalysed by phospholipase A1/A2: GT360_17645.
* sn-Glycero-3-phosphocholine => sn-Glycerol 3-phosphate + Choline. sn-Glycero-3-phosphocholine + H2O <=> Choline + sn-Glycerol 3-phosphate (R01030, EC 3.1.4.46). Catalysed by glycerophosphoryl diester phosphodiesterase: GT360_09415, GT360_18540.
* sn-Glycerol 3-phosphate <=> Glycerone phosphate. sn-Glycerol 3-phosphate + NAD+ <=> Glycerone phosphate + NADH + H+ (R00842, EC 1.1.1.94). Catalysed by glycerol-3-phosphate dehydrogenase (NAD(P)+): gpsA (GT360_01290).
* 1-Acyl-sn-glycerol 3-phosphate => Phosphatidate. Phosphatidate + CoA <=> 1-Acyl-sn-glycerol 3-phosphate + Acyl-CoA (R02241, EC 2.3.1.51). Catalysed by 1-acyl-sn-glycerol-3-phosphate acyltransferase: GT360_02010.
* sn-Glycerol 3-phosphate <=> Glycerone phosphate. sn-Glycerol 3-phosphate + NADP+ <=> Glycerone phosphate + NADPH + H+ (R00844, EC 1.1.1.94). Catalysed by glycerol-3-phosphate dehydrogenase (NAD(P)+): gpsA.
* sn-Glycerol 3-phosphate <=> Glycerone phosphate. sn-Glycerol 3-phosphate + FAD <=> Glycerone phosphate + FADH2 (R00848, EC 1.1.5.3). Catalysed by glycerol-3-phosphate dehydrogenase: GT360_11290, GT360_17365, GT360_18480.
* sn-Glycerol 3-phosphate => 1-Acyl-sn-glycerol 3-phosphate. sn-Glycerol 3-phosphate + Acyl-CoA <=> 1-Acyl-sn-glycerol 3-phosphate + CoA (R00851, EC 2.3.1.15). Catalysed by glycerol-3-phosphate O-acyltransferase: plsB (GT360_00925).
* sn-Glycerol 3-phosphate => 1-Acyl-sn-glycerol 3-phosphate. Acyl phosphate + sn-Glycerol 3-phosphate <=> 1-Acyl-sn-glycerol 3-phosphate + Orthophosphate (R12241, EC 2.3.1.275). Catalysed by acyl phosphate:glycerol-3-phosphate acyltransferase: plsY (GT360_12390).
* Phosphatidylserine => 2-Acyl-sn-glycero-3-phosphoserine. Phosphatidylserine + H2O <=> 2-Acyl-sn-glycero-3-phosphoserine + Fatty acid (R04034, EC 3.1.1.32). Catalysed by phospholipase A1/A2: GT360_17645.
* Phosphatidylethanolamine => 1-Acyl-sn-glycero-3-phosphoethanolamine. Phosphatidylethanolamine + H2O <=> 1-Acyl-sn-glycero-3-phosphoethanolamine + Fatty acid (R02053, EC 3.1.1.4). Catalysed by phospholipase A1/A2: GT360_17645.
* sn-Glycero-3-phosphoethanolamine => Ethanolamine + sn-Glycerol 3-phosphate. sn-Glycero-3-phosphoethanolamine + H2O <=> Ethanolamine + sn-Glycerol 3-phosphate (R01470, EC 3.1.4.46). Catalysed by glycerophosphoryl diester phosphodiesterase: GT360_09415, GT360_18540.
* Phosphatidylethanolamine => 2-Acyl-sn-glycero-3-phosphoethanolamine. Phosphatidylethanolamine + H2O <=> 2-Acyl-sn-glycero-3-phosphoethanolamine + Fatty acid (R02054, EC 3.1.1.32). Catalysed by phospholipase A1/A2: GT360_17645.
* CDP-diacylglycerol => Phosphatidylglycerophosphate. CDP-diacylglycerol + sn-Glycerol 3-phosphate <=> CMP + Phosphatidylglycerophosphate (R01801, EC 2.7.8.5). Catalysed by CDP-diacylglycerol---glycerol-3-phosphate 3-phosphatidyltransferase: pgsA (GT360_05715).
* Phosphatidylglycerophosphate => Phosphatidylglycerol. Phosphatidylglycerophosphate + H2O <=> Phosphatidylglycerol + Orthophosphate (R02029, EC 3.1.3.27). Catalysed by phosphatidylglycerophosphatase A: pgpA (GT360_10930); phosphatidylglycerophosphatase B: GT360_19015.
* Phosphatidylglycerol => Cardiolipin. 2 Phosphatidylglycerol <=> Cardiolipin + Glycerol (R07390, EC 2.7.8.-). Catalysed by cardiolipin synthase A/B: cls (GT360_08650).
* Phosphatidylglycerol => Cardiolipin. Phosphatidylglycerol + Phosphatidylethanolamine <=> Cardiolipin + Ethanolamine (R11062, EC 2.7.8.-). Catalysed by cardiolipin synthase C: family.

Other genes on the map:
* GT360_00800: alpha/beta fold hydrolase [K01048; EC 3.1.1.5]
* GT360_15665: phospholipase

The pathway described above: Glycerophospholipid metabolism - Vibrio astriarenae
KEGG pathway vas00564
Class: Metabolism > Lipid metabolism

Modules complete in this genome:
* Phosphatidylethanolamine (PE) biosynthesis, PA => PS => PE (M00093)
